# Selenocompound metabolism - Bacteroides parvus
KEGG pathway bhum00450
Organism: Bacteroides parvus (Prokaryotes > Bacteria > Bacteroidota > Bacteroides)
The steps and any description are KEGG's general ones. This genome's genes are matched to them by orthology.
Class: Metabolism > Metabolism of other amino acids

Reactions:
* L-Selenocysteine => L-Alanine + Hydrogen selenide. L-Selenocysteine + Reduced acceptor <=> Hydrogen selenide + L-Alanine + Acceptor (R03599, EC 4.4.1.16). Catalysed by cysteine desulfurase / selenocysteine lyase: JXR92_005285.
* Selenate => Adenylyl selenate. ATP + Selenate <=> Diphosphate + Adenylyl selenate (R04929, EC 2.7.7.4). Catalysed by sulfate adenylyltransferase subunit 1: cysN (JXR92_010250); sulfate adenylyltransferase subunit 2: cysD (JXR92_010245).
* L-Selenocystathionine => Selenohomocysteine. L-Selenocystathionine + H2O <=> Selenohomocysteine + Ammonia + Pyruvate (R04941, EC 4.4.1.13). Catalysed by cysteine-S-conjugate beta-lyase: JXR92_007490, JXR92_011765.
* Selenohomocysteine => L-Selenomethionine. Selenohomocysteine + 5-Methyltetrahydropteroyltri-L-glutamate <=> L-Selenomethionine + Tetrahydropteroyltri-L-glutamate (R09365, EC 2.1.1.13). Catalysed by 5-methyltetrahydrofolate--homocysteine methyltransferase: metH (JXR92_016030).
* L-Selenomethionine => Selenomethionyl-tRNA(Met). ATP + L-Selenomethionine + tRNA(Met) <=> AMP + Diphosphate + Selenomethionyl-tRNA(Met) (R04773, EC 6.1.1.10). Catalysed by methionyl-tRNA synthetase: metG (JXR92_003260).
* Selenite => Hydrogen selenide. Hydrogen selenide + 3 NADP+ + 3 H2O <=> Selenite + 3 NADPH + 5 H+ (R03596, EC 1.8.1.9). Catalysed by thioredoxin reductase (NADPH): trxB (JXR92_016545).
* Methylselenic acid => Methaneselenol. 2 NADPH + 2 H+ + Methylselenic acid <=> 2 NADP+ + 2 H2O + Methaneselenol (R09372, EC 1.8.1.9). Catalysed by thioredoxin reductase (NADPH): trxB.
